(S)-3-hydroxy-3-methylglutaryl-CoA degradation in Donacobius atricapilla

Class: Metabolic intermediate metabolism. Proteins placed by automatic annotation (unreviewed entries).

Sub-pathway: acetoacetate from (S)-3-hydroxy-3-methylglutaryl-CoA
Step 1 of 1: hydroxymethylglutaryl-CoA lyase (EC 4.1.3.4). Genes: Hmgcl (DONATR_R03045, A0A851JET4), Hmgcll1 (DONATR_R08292, A0A851JK51)
  (3S)-3-hydroxy-3-methylglutaryl-CoA = acetoacetate + acetyl-CoA [RHEA:24404]
